Siroheme biosynthesis in Mixta gaviniae

Class: Porphyrin-containing compound metabolism. Proteins placed by automatic annotation (unreviewed entries).

Sub-pathway: precorrin-2 from uroporphyrinogen III
Step 1 of 1: uroporphyrinogen-III C-methyltransferase (EC 2.1.1.107); precorrin-2 dehydrogenase (EC 1.3.1.76); sirohydrochlorin ferrochelatase (EC 4.99.1.4). Genes: cobA (C2E15_16780, A0A2L0IJ91)
  uroporphyrinogen III + 2 S-adenosyl-L-methionine = precorrin-2 + 2 S-adenosyl-L-homocysteine + H(+) [RHEA:32459]
  precorrin-2 + NAD(+) = sirohydrochlorin + NADH + 2 H(+) [RHEA:15613]
  siroheme + 2 H(+) = sirohydrochlorin + Fe(2+) [RHEA:24360]
Step 1 of 1: uroporphyrinogen-III C-methyltransferase (EC 2.1.1.107); sirohydrochlorin ferrochelatase (EC 4.99.1.4); precorrin-2 dehydrogenase (EC 1.3.1.76). Genes: cobA (C2E15_01855, A0A2L0IBI7)
  uroporphyrinogen III + 2 S-adenosyl-L-methionine = precorrin-2 + 2 S-adenosyl-L-homocysteine + H(+) [RHEA:32459]
  siroheme + 2 H(+) = sirohydrochlorin + Fe(2+) [RHEA:24360]
  precorrin-2 + NAD(+) = sirohydrochlorin + NADH + 2 H(+) [RHEA:15613]

Not placed at a step:
Other members. Genes: cobA (C2E15_09485, A0A2L0IFF4)
